# External stimuli response > symbiont

Organism: Brassica napus
Source: MapMan bin assignment (PLAZA 5.0)

External stimuli response > symbiont > symbiosis signalling pathway (53):
C09p17700 C05p19260 A01p15300 A09p14630 C03p28940 A08p29310 A03p63490 A10p12780 C04p04510 C06p50540 A06p34150 C01p03630 A07p41970 C01p19230 C07p06340 A05p35400 A05p03810 BNapus_Darmor_BZH_scaffold_146p00120 A07p15560 C03p11200 C07p22920 C08p20270 C03p58040 BNapus_Darmor_BZH_scaffold_38p02120 A06p16630
C04p53130 A04p32750 C09p46310 A02p27940 C02p44140 C07p61060 C04p70460 C07p63800 C04p63080 A04p18120 A07p03980 A03p24280 C03p84870 C08p40410 A04p25840 A10p19930 C05p53620 A01p03290 C02p20900 C07p53310 A07p24720 C06p26290 A03p54920 C09p56330 A02p05810
A03p09630 A02p12850 A09p57320

Identifier: 26.10
Parent bin: External stimuli response
Child terms with annotated genes: External stimuli response > symbiont > symbiosis signalling pathway (53)
